A KEGG organism pathway
Organism: Rhodococcus globerulus (Prokaryotes > Bacteria > Actinomycetota > Rhodococcus)
Genes are placed on KEGG's reference pathway by orthology. The organism may not use every step.

[Reaction sequence 1]
(1) L-Valine <=> 3-Methyl-2-oxobutanoic acid. L-Valine + 2-Oxoglutarate <=> 3-Methyl-2-oxobutanoic acid + L-Glutamate (R01214, EC 2.6.1.42). Catalysed by branched-chain amino acid aminotransferase: KYT97_06755.
(2) 3-Methyl-2-oxobutanoic acid => 2-Dehydropantoate. 5,10-Methylenetetrahydrofolate + 3-Methyl-2-oxobutanoic acid + H2O <=> Tetrahydrofolate + 2-Dehydropantoate (R01226, EC 2.1.2.11). Catalysed by 3-methyl-2-oxobutanoate hydroxymethyltransferase: panB (KYT97_25345).
(3) 2-Dehydropantoate <=> (R)-Pantoate. (R)-Pantoate + NADP+ <=> 2-Dehydropantoate + NADPH + H+ (R02472, EC 1.1.1.169). Catalysed by 2-dehydropantoate 2-reductase: KYT97_05260.
(4) New starting compound: L-Aspartate => beta-Alanine. L-Aspartate <=> beta-Alanine + CO2 (R00489, EC 4.1.1.11). Catalysed by aspartate 1-decarboxylase: KYT97_13095, KYT97_22550.
(5) (R)-Pantoate + beta-Alanine => Pantothenate. ATP + (R)-Pantoate + beta-Alanine <=> AMP + Diphosphate + Pantothenate (R02473, EC 6.3.2.1). Catalysed by pantoate--beta-alanine ligase: panC (KYT97_22545).

[Reaction sequence 2]
(1) Pantothenate => D-4'-Phosphopantothenate. ATP + Pantothenate <=> ADP + D-4'-Phosphopantothenate (R03018, EC 2.7.1.33). Catalysed by type I pantothenate kinase: coaA (KYT97_28395); type III pantothenate kinase: KYT97_22555.
(2) D-4'-Phosphopantothenate => (R)-4'-Phosphopantothenoyl-L-cysteine. CTP + D-4'-Phosphopantothenate + L-Cysteine <=> CMP + Diphosphate + (R)-4'-Phosphopantothenoyl-L-cysteine (R04231, EC 6.3.2.5). Catalysed by phosphopantothenoylcysteine decarboxylase / phosphopantothenate---cysteine ligase: coaBC (KYT97_03170).
(3) (R)-4'-Phosphopantothenoyl-L-cysteine => Pantetheine 4'-phosphate. (R)-4'-Phosphopantothenoyl-L-cysteine <=> Pantetheine 4'-phosphate + CO2 (R03269, EC 4.1.1.36). Catalysed by phosphopantothenoylcysteine decarboxylase / phosphopantothenate---cysteine ligase: coaBC.
(4) Pantetheine 4'-phosphate <=> Dephospho-CoA. ATP + Pantetheine 4'-phosphate <=> Diphosphate + Dephospho-CoA (R03035, EC 2.7.7.3). Catalysed by pantetheine-phosphate adenylyltransferase: coaD (KYT97_00085).
(5) Dephospho-CoA => CoA. ATP + Dephospho-CoA <=> ADP + CoA (R00130, EC 2.7.1.24). Catalysed by dephospho-CoA kinase: coaE (KYT97_05355).

[Further reactions]
3-Aminopropanal => beta-Alanine. 3-Aminopropanal + NAD+ + H2O <=> beta-Alanine + NADH + H+ (R00904, EC 1.2.1.3). Catalysed by aldehyde dehydrogenase (NAD+): KYT97_04405, KYT97_05675, KYT97_06140, KYT97_13475, KYT97_15385, KYT97_15430, KYT97_15790, KYT97_22195, KYT97_23215, KYT97_23610, KYT97_23780.
Pantetheine 4'-phosphate <=> Dephospho-CoA. Dephospho-CoA + H2O <=> Pantetheine 4'-phosphate + AMP (R03036, EC 3.6.1.9). Catalysed by nucleoside triphosphate diphosphatase: KYT97_28740.
CoA + Apo-[acyl-carrier protein] => Acyl-carrier protein + Adenosine 3',5'-bisphosphate. CoA + Apo-[acyl-carrier protein] <=> Adenosine 3',5'-bisphosphate + Acyl-carrier protein (R01625, EC 2.7.8.7). Catalysed by holo-[acyl-carrier protein] synthase: KYT97_26540, KYT97_28775; enterobactin synthetase component D / holo-[acyl-carrier protein] synthase: KYT97_00780.
Acyl-carrier protein => Pantetheine 4'-phosphate + Apo-[acyl-carrier protein]. Acyl-carrier protein + H2O <=> Pantetheine 4'-phosphate + Apo-[acyl-carrier protein] (R01623, EC 3.1.4.14). Catalysed by [acyl-carrier-protein] phosphodiesterase: KYT97_00775.
Pyruvate => (S)-2-Acetolactate. (S)-2-Acetolactate + CO2 <=> 2 Pyruvate (R00226, EC 2.2.1.6). Catalysed by acetolactate synthase I/II/III large subunit: KYT97_05735, KYT97_06135, KYT97_25230; acetolactate synthase I/III small subunit: ilvN (KYT97_25225).
(S)-2-Acetolactate => (R)-2,3-Dihydroxy-3-methylbutanoate. (R)-2,3-Dihydroxy-3-methylbutanoate + NADP+ <=> (S)-2-Acetolactate + NADPH + H+ (R04439, EC 1.1.1.86). Catalysed by ketol-acid reductoisomerase: ilvC (KYT97_25220).
(R)-2,3-Dihydroxy-3-methylbutanoate => 3-Methyl-2-oxobutanoic acid. (R)-2,3-Dihydroxy-3-methylbutanoate <=> 3-Methyl-2-oxobutanoic acid + H2O (R04441, EC 4.2.1.9). Catalysed by dihydroxy-acid dehydratase: ilvD (KYT97_14695), ilvD (KYT97_25240).
5,6-Dihydrouracil => 3-Ureidopropionate. 5,6-Dihydrouracil + H2O <=> 3-Ureidopropionate (R02269, EC 3.5.2.2). Catalysed by dihydropyrimidinase: hydA (KYT97_19585).
Pantetheine => Pantetheine 4'-phosphate. ATP + Pantetheine <=> ADP + Pantetheine 4'-phosphate (R02971, EC 2.7.1.33). Catalysed by type I pantothenate kinase: coaA; type III pantothenate kinase: KYT97_22555.
N-((R)-Pantothenoyl)-L-cysteine => (R)-4'-Phosphopantothenoyl-L-cysteine. ATP + N-((R)-Pantothenoyl)-L-cysteine <=> ADP + (R)-4'-Phosphopantothenoyl-L-cysteine (R04391, EC 2.7.1.33). Catalysed by type I pantothenate kinase: coaA; type III pantothenate kinase: KYT97_22555.

Name of this pathway: Pantothenate and CoA biosynthesis - Rhodococcus globerulus
KEGG pathway rgo00770
Class: Metabolism > Metabolism of cofactors and vitamins

[Modules complete in this genome]
Valine/isoleucine biosynthesis, pyruvate => valine / 2-oxobutanoate => isoleucine (M00019)
Pantothenate biosynthesis, valine/L-aspartate => pantothenate (M00119)
Coenzyme A biosynthesis, pantothenate => CoA (M00120)
